SH2D1A
Organism: Homo sapiens
Evidence: text mining, prediction, high-throughput screens or automatic expansion of pathway diagrams; not curated as such by hand
Identifier: O60880
Protein name: SH2 domain-containing protein 1A

Text-mined or predicted regulation:
CEBPB (CCAAT/enhancer-binding protein beta) induces transcription of SH2D1A [ExTRI; PMID 10880233]
NFKB1 complex induces transcription of SH2D1A [ExTRI; PMID 18832568]
NFKB1+NFKB2 complex induces transcription of SH2D1A [ExTRI; PMID 18832568]
NFKB1+REL complex induces transcription of SH2D1A [ExTRI; PMID 18832568]
NFKB1+RELA complex induces transcription of SH2D1A [ExTRI; PMID 18832568]
NFKB1+RELB complex induces transcription of SH2D1A [ExTRI; PMID 18832568]
NFKB2 complex induces transcription of SH2D1A [ExTRI; PMID 18832568]
NFKB2+REL complex induces transcription of SH2D1A [ExTRI; PMID 18832568]
NFKB2+RELA complex induces transcription of SH2D1A [ExTRI; PMID 18832568]
NFKB2+RELB complex induces transcription of SH2D1A [ExTRI; PMID 18832568]
REL complex induces transcription of SH2D1A [ExTRI; PMID 18832568]
RELA complex induces transcription of SH2D1A [ExTRI; PMID 18832568]
RELA+RELB complex induces transcription of SH2D1A [ExTRI; PMID 18832568]
RELB complex induces transcription of SH2D1A [ExTRI; PMID 18832568]
REL+RELA complex induces transcription of SH2D1A [ExTRI; PMID 18832568]
REL+RELB complex induces transcription of SH2D1A [ExTRI; PMID 18832568]
Transcription factors without a cited paper, each regulates transcription of SH2D1A: EP300 [ENCODE-distal]; MYB, RELB [ReMap, DoRothEA confidence D]